Pentose phosphate pathway in Candidatus Endolissoclinum faulkneri L2

Class: Carbohydrate degradation. Proteins placed by automatic annotation (unreviewed entries).

Sub-pathway: D-glyceraldehyde 3-phosphate and beta-D-fructose 6-phosphate from D-ribose 5-phosphate and D-xylulose 5-phosphate (non-oxidative stage)
Step 2 of 3: transaldolase (EC 2.2.1.2). Genes: talC (A1OE_1483, K7YQ18)
  D-sedoheptulose 7-phosphate + D-glyceraldehyde 3-phosphate = D-erythrose 4-phosphate + beta-D-fructose 6-phosphate [RHEA:17053]
